fatty acid elongation -- saturated

Organism: Saccharum spontaneum
Source: WildsugarcaneCyc enzyme list, placed on PMN pathways by enzyme name (computationally predicted pathway/genome database)

Reactions in order:
1. a 2,3,4-saturated fatty acyl-[acp] + a malonyl-[acp] + H+ => a 3-oxoacyl-[acyl-carrier protein] + CO2 + a soluble [acyl-carrier protein] (EC 2.3.1.179, 2.3.1.41; 3-OXOACYL-ACP-SYNTH-RXN)
   no enzyme is linked to this step in the database
2. a 3-oxoacyl-[acyl-carrier protein] + NADPH + H+ => a (3R)-3-hydroxyacyl-[acyl-carrier protein] + NADP+ (EC 1.1.1.100; 3-OXOACYL-ACP-REDUCT-RXN)
   enzyme: 3-oxoacyl-[ACP] reductase, encoded by SSPON.04G0011920-3C, SSPON.04G0025370-2C, SSPON.04G0025370-3D, SSPON.04G0011920-4D, SSPON.01G0032900-1A, SSPON.05G0013240-1A, SSPON.05G0013240-2B, SSPON.05G0013240-3C, SSPON.07G0033860-1C, SSPON.06G0001730-1A, SSPON.06G0001730-1P, SSPON.07G0033860-2D, SSPON.06G0001730-2C, SSPON.06G0001730-3D, SSPON.04G0011920-1A, SSPON.04G0011920-2B, SSPON.04G0025370-1B
3. a (3R)-3-hydroxyacyl-[acyl-carrier protein] => a trans-2-enoyl-[acyl-carrier protein] + H2O (EC 4.2.1.59; 3-HYDROXYDECANOYL-ACP-DEHYDR-RXN)
   enzyme: 3-hydroxyacyl-[acp] dehydratase, encoded by SSPON.07G0023450-1B, SSPON.07G0023450-2C, SSPON.06G0008900-1A, SSPON.06G0008900-1P, SSPON.06G0008900-2B, SSPON.06G0008940-3C
4. a trans-2-enoyl-[acyl-carrier protein] + NADH + H+ => a 2,3,4-saturated fatty acyl-[acp] + NAD+ (EC 1.3.1.9; ENOYL-ACP-REDUCT-NADH-RXN)
   enzyme: 2,3,4-saturated fatty acyl-[acp]:NAD+ oxidoreductase, encoded by SSPON.02G0017630-1A, SSPON.07G0027200-1B, SSPON.07G0027200-2C, SSPON.06G0000430-1A, SSPON.06G0000430-2C, SSPON.06G0019200-2D
5. NADPH + a trans-2-enoyl-[acyl-carrier protein] + H+ => a 2,3,4-saturated fatty acyl-[acp] + NADP+ (EC 1.3.1.10, 1.3.1.104, 1.3.1.39; ENOYL-ACP-REDUCT-NADPH-RXN)
   enzyme: 2,3,4-saturated fatty acyl-[acp] dehydrogenase, encoded by SSPON.06G0000440-1A, SSPON.06G0009110-1A, SSPON.06G0009110-1P, SSPON.06G0009110-2P, SSPON.06G0019200-1B, SSPON.06G0009110-2B, SSPON.06G0009110-1T, SSPON.06G0009110-3D, SSPON.06G0009110-3P
   follows step 3

Genes (38): SSPON.04G0011920-3C, SSPON.04G0025370-2C, SSPON.04G0025370-3D, SSPON.04G0011920-4D, SSPON.01G0032900-1A, SSPON.05G0013240-1A, SSPON.05G0013240-2B, SSPON.05G0013240-3C, SSPON.07G0033860-1C, SSPON.06G0001730-1A, SSPON.06G0001730-1P, SSPON.07G0033860-2D, SSPON.06G0001730-2C, SSPON.06G0001730-3D, SSPON.04G0011920-1A, SSPON.04G0011920-2B, SSPON.04G0025370-1B, SSPON.07G0023450-1B, SSPON.07G0023450-2C, SSPON.06G0008900-1A, SSPON.06G0008900-1P, SSPON.06G0008900-2B, SSPON.06G0008940-3C, SSPON.02G0017630-1A, SSPON.07G0027200-1B, SSPON.07G0027200-2C, SSPON.06G0000430-1A, SSPON.06G0000430-2C, SSPON.06G0019200-2D, SSPON.06G0000440-1A, SSPON.06G0009110-1A, SSPON.06G0009110-1P, SSPON.06G0009110-2P, SSPON.06G0019200-1B, SSPON.06G0009110-2B, SSPON.06G0009110-1T, SSPON.06G0009110-3D, SSPON.06G0009110-3P

Identifier: FASYN-ELONG-PWY
Pathway class: Fatty Acid Biosynthesis
Linked pathways: an acetoacetyl-[acp] -> fatty acid biosynthesis initiation I
Evidence in the reference record: experimental

Summary (from the reference record of this pathway):
The existence of this pathway in Arabidopsis is supported by literature evidence. The computational assignments of enzymes and genes to the pathway remain to be validated. Condensing enzymes, KAS I and KAS II are responsible for the elongation steps from C4 to C16, and from C16 to C18, respectively.
